MapMan bin: Lipid metabolism > lipid degradation > sphingolipid degradation > ceramidase activities > neutral ceramidase (NCER)
Species: Selaginella moellendorffii
Database: MapMan bin assignment (PLAZA 5.0)
Identifier: 5.7.5.2.1
Parent bin: Lipid metabolism > lipid degradation > sphingolipid degradation > ceramidase activities

Genes assigned to this bin (2):
- SMO348G0056
- SMO353G0200
